Organism: Zea mays
Source: MapMan bin assignment (PLAZA 5.0)

Genes assigned to this bin (2):
- LOC100191410 (DNA-directed RNA polymerase II protein)
- LOC100274013 (uncharacterized LOC100274013)

MapMan bin: Protein homeostasis > autophagy > nucleation complexes > complex-I component ATG14
Identifier: 19.3.2.5
Parent bin: Protein homeostasis > autophagy > nucleation complexes
